Fatty acid biosynthesis in Flavobacterium humi

Class: Lipid metabolism. Proteins placed by automatic annotation (unreviewed entries).

Member: enoyl-[acyl-carrier-protein] reductase (NADH) (EC 1.3.1.9); trans-2-enoyl-CoA reductase (NAD(+)) (EC 1.3.1.44). Genes: fabV (E4635_09325, A0A4Z0L741)
  a 2,3-saturated acyl-[ACP] + NAD(+) = a (2E)-enoyl-[ACP] + NADH + H(+) [RHEA:10240]
  a 2,3-saturated acyl-CoA + NAD(+) = a (2E)-enoyl-CoA + NADH + H(+) [RHEA:18177]
Member: beta-ketoacyl-[acyl-carrier-protein] synthase III (EC 2.3.1.180). Genes: fabH (E4635_07955, A0A4Z0L8K2), fabH (E4635_05970, A0A4Z0LAM3)
  malonyl-[ACP] + acetyl-CoA + H(+) = 3-oxobutanoyl-[ACP] + CO2 + CoA [RHEA:12080]
Member: 3-oxoacyl-[acyl-carrier-protein] reductase (EC 1.1.1.100). Genes: fabG (E4635_01865, A0A4Z0LCU2)
  a (3R)-hydroxyacyl-[ACP] + NADP(+) = a 3-oxoacyl-[ACP] + NADPH + H(+) [RHEA:17397]
Member: beta-ketoacyl-[acyl-carrier-protein] synthase I (EC 2.3.1.41); beta-ketoacyl-[acyl-carrier-protein] synthase II (EC 2.3.1.179). Genes: fabF (E4635_06140, A0A4Z0L9L4)
  a fatty acyl-[ACP] + malonyl-[ACP] + H(+) = a 3-oxoacyl-[ACP] + holo-[ACP] + CO2 [RHEA:22836]
  (9Z)-hexadecenoyl-[ACP] + malonyl-[ACP] + H(+) = 3-oxo-(11Z)-octadecenoyl-[ACP] + holo-[ACP] + CO2 [RHEA:55040]
Other members. Genes: acpP (E4635_06135, A0A4Z0L854), accB (E4635_05965, A0A4Z0LAL9)
